Flavobacterium_frigidarium_A4_bc51_testmultiplegenomes (TheMEMOLab/SalmonMicrobialGenomeAtlas_SMGA): Valine, leucine and isoleucine degradation
Organism: Flavobacterium frigidarium
19 reactions and 14 genes.
The model file names no subsystems; reactions are grouped by the subsystem or pathway that their identifiers have in BiGG, VMH, KEGG or MetaCyc, so a group may be only a fragment of its pathway.

- Succinyl-CoA => mmcoa_R in the cytosol. Methylmalonyl CoA CoA carbonylmutase (EC 5.4.99.2), encoded by Flavobacterium_frigidarium_A4_bc51__testmultiplegenomes.RAST.CDS.3128 or Flavobacterium_frigidarium_A4_bc51__testmultiplegenomes.RAST.CDS.1499 or Flavobacterium_frigidarium_A4_bc51__testmultiplegenomes.RAST.CDS.3127.
- mmcoa_R <=> mmcoa_S in the cytosol. Methylmalonyl CoA epimerase (EC 5.1.99.1), encoded by Flavobacterium_frigidarium_A4_bc51__testmultiplegenomes.RAST.CDS.2601.
- Acetyl-CoA + Propanoyl-CoA <=> CoA + 2-Methyl-3-acetoacetyl-CoA in the cytosol. acetyl CoA propanoyl CoA 2 C acetyltransferase (EC 2.3.1.16, 2.3.1.9), encoded by Flavobacterium_frigidarium_A4_bc51__testmultiplegenomes.RAST.CDS.1383.
- NAD+ + (S)-3-Hydroxy-2-methylbutyryl-CoA <=> H+ + NADH + 2-Methyl-3-acetoacetyl-CoA in the cytosol. 2S 3S 3 hydroxy 2 methylbutanoyl CoA NAD plus oxidoreductase (EC 1.1.1.178, 1.1.1.35), encoded by Flavobacterium_frigidarium_A4_bc51__testmultiplegenomes.RAST.CDS.289.
- H2O + NAD+ + L-Leucine <=> H+ + Ammonium + NADH + 4-Methyl-2-oxopentanoate in the cytosol. L leucine NAD plus oxidoreductase deaminating (EC 1.4.1.9), encoded by Flavobacterium_frigidarium_A4_bc51__testmultiplegenomes.RAST.CDS.3249.
- 2-Oxoglutarate + L-Leucine <=> L-Glutamate + 4-Methyl-2-oxopentanoate in the cytosol. L Leucine 2 oxoglutarate aminotransferase (EC 2.6.1.42, 2.6.1.6, 2.6.1.67), encoded by Flavobacterium_frigidarium_A4_bc51__testmultiplegenomes.RAST.CDS.1397.
- H+ + Thiamine diphosphate + 4-Methyl-2-oxopentanoate => CO2 + 3-Methyl-1-hydroxybutyl-TPP in the cytosol. R07601 (EC 1.2.4.4), encoded by Flavobacterium_frigidarium_A4_bc51__testmultiplegenomes.RAST.CDS.458 and Flavobacterium_frigidarium_A4_bc51__testmultiplegenomes.RAST.CDS.458.
- 2-Oxoglutarate + L-Valine <=> L-Glutamate + 3-Methyl-2-oxobutanoate in the cytosol. L Valine 2 oxoglutarate aminotransferase (EC 2.6.1.42, 2.6.1.6), encoded by Flavobacterium_frigidarium_A4_bc51__testmultiplegenomes.RAST.CDS.1397.
- H2O + NAD+ + L-Valine <=> H+ + Ammonium + NADH + 3-Methyl-2-oxobutanoate in the cytosol. L Valine NAD plus oxidoreductasedeaminating (EC 1.4.1.-, 1.4.1.23, 1.4.1.9), encoded by Flavobacterium_frigidarium_A4_bc51__testmultiplegenomes.RAST.CDS.3249.
- H+ + Thiamine diphosphate + 3-Methyl-2-oxobutanoate => CO2 + 2m1hptpp in the cytosol. R07599 (EC 1.2.4.4), encoded by Flavobacterium_frigidarium_A4_bc51__testmultiplegenomes.RAST.CDS.458 and Flavobacterium_frigidarium_A4_bc51__testmultiplegenomes.RAST.CDS.458.
- Lipoamide + 2m1hptpp <=> Thiamine diphosphate + S-(2-Methylpropanoyl)-dihydrolipoamide in the cytosol. R07600 (EC 1.2.4.4), encoded by Flavobacterium_frigidarium_A4_bc51__testmultiplegenomes.RAST.CDS.458 and Flavobacterium_frigidarium_A4_bc51__testmultiplegenomes.RAST.CDS.458.
- Dihydrolipoamide + Isobutyryl-CoA <=> CoA + S-(2-Methylpropanoyl)-dihydrolipoamide in the cytosol. 2 methylpropanoyl CoA enzyme N6 dihydrolipoyllysine S 2 methylpropanoyltransferase (EC 2.3.1.168), encoded by Flavobacterium_frigidarium_A4_bc51__testmultiplegenomes.RAST.CDS.3296.
- H+ + Thiamine diphosphate + (S)-3-Methyl-2-oxopentanoate => CO2 + 2m1hbtpp in the cytosol. R07603 (EC 1.2.4.4), encoded by Flavobacterium_frigidarium_A4_bc51__testmultiplegenomes.RAST.CDS.458 and Flavobacterium_frigidarium_A4_bc51__testmultiplegenomes.RAST.CDS.458.
- 2-Oxoglutarate + L-Isoleucine <=> L-Glutamate + (S)-3-Methyl-2-oxopentanoate in the cytosol. L Isoleucine 2 oxoglutarate aminotransferase (EC 2.6.1.42), encoded by Flavobacterium_frigidarium_A4_bc51__testmultiplegenomes.RAST.CDS.1397.
- ATP + Bicarbonate + Propanoyl-CoA => H+ + ADP + Phosphate + mmcoa_S in the cytosol. Propanoyl CoA carbon dioxide ligase ADP forming (EC 6.4.1.3), encoded by Flavobacterium_frigidarium_A4_bc51__testmultiplegenomes.RAST.CDS.1450.
- Hydroxymethylglutaryl CoA <=> H2O + 3-Methylglutaconyl-CoA in the cytosol. S 3 Hydroxy 3 methylglutaryl CoA hydro lyase trans 3 methylglutaconyl CoA forming (EC 4.2.1.18), encoded by Flavobacterium_frigidarium_A4_bc51__testmultiplegenomes.RAST.CDS.2654.
- ATP + Bicarbonate + 3-Methylbut-2-enoyl-CoA => H+ + ADP + Phosphate + 3-Methylglutaconyl-CoA in the cytosol. 3 Methylcrotonoyl CoA carbon dioxide ligase ADP forming (EC 6.4.1.4), encoded by Flavobacterium_frigidarium_A4_bc51__testmultiplegenomes.RAST.CDS.139.
- (S)-3-Hydroxy-2-methylbutyryl-CoA <=> H2O + Trans-2-Methylbut-2-enoyl-CoA in the cytosol. 2S 3S 3 Hydroxy 2 methylbutanoyl CoA hydro liase (EC 4.2.1.17), encoded by Flavobacterium_frigidarium_A4_bc51__testmultiplegenomes.RAST.CDS.2317.
- H2O + 2-Methylprop-2-enoyl-CoA <=> (S)-3-Hydroxyisobutyryl-CoA in the cytosol. S 3 Hydroxyisobutyryl CoA hydro lyase (EC 4.2.1.17), encoded by Flavobacterium_frigidarium_A4_bc51__testmultiplegenomes.RAST.CDS.2317.

Genes: Flavobacterium_frigidarium_A4_bc51__testmultiplegenomes.RAST.CDS.3128, Flavobacterium_frigidarium_A4_bc51__testmultiplegenomes.RAST.CDS.1499, Flavobacterium_frigidarium_A4_bc51__testmultiplegenomes.RAST.CDS.3127, Flavobacterium_frigidarium_A4_bc51__testmultiplegenomes.RAST.CDS.1383, Flavobacterium_frigidarium_A4_bc51__testmultiplegenomes.RAST.CDS.3249, Flavobacterium_frigidarium_A4_bc51__testmultiplegenomes.RAST.CDS.1397, Flavobacterium_frigidarium_A4_bc51__testmultiplegenomes.RAST.CDS.1450, Flavobacterium_frigidarium_A4_bc51__testmultiplegenomes.RAST.CDS.2654, Flavobacterium_frigidarium_A4_bc51__testmultiplegenomes.RAST.CDS.3296, Flavobacterium_frigidarium_A4_bc51__testmultiplegenomes.RAST.CDS.2601, Flavobacterium_frigidarium_A4_bc51__testmultiplegenomes.RAST.CDS.139, Flavobacterium_frigidarium_A4_bc51__testmultiplegenomes.RAST.CDS.289, Flavobacterium_frigidarium_A4_bc51__testmultiplegenomes.RAST.CDS.2317, Flavobacterium_frigidarium_A4_bc51__testmultiplegenomes.RAST.CDS.458